MapMan bin: Photosynthesis > photorespiration > phosphoglycolate phosphatase
Species: Anthoceros agrestis
Database: MapMan bin assignment (PLAZA 5.0)
Identifier: 1.3.1
Parent bin: Photosynthesis > photorespiration

Genes assigned to this bin (1):
- AagrBONN_evm.TU.Sc2ySwM_368.2870
